One subsystem of EMBL GEMs Parapedobacter indicus RK1, a genome-scale metabolic model of Parapedobacter indicus RK1: 5 reactions and 4 genes.
The model file names no subsystems; reactions are grouped by the subsystem or pathway that their identifiers have in BiGG, VMH, KEGG or MetaCyc, so a group may be only a fragment of its pathway.

reaction | equation | compartment | EC | gene rule | PMID
DCMP deaminase | DCMP + H+ + H2O ⇌ DUMP + Ammonium | cytosol | 3.5.4.12 | WP_090632423.1 | -
DCTP deaminase | CTP + H+ + H2O → Ammonium + UTP | cytosol | 3.5.4.13 | WP_090628533.1 | -
ITP:cytidine 5'-phosphotransferase | Cytidine + ITP → CMP + H+ + IDP | cytosol | 2.7.1.48 | WP_090626574.1 | -
Pyruvate kinase(5) | H+ + IDP + Phosphoenolpyruvate → ITP + Pyruvate | cytosol | 2.7.1.40 | WP_090627155.1 | -
Uridine kinase (ITP:Uridine) | ITP + Uridine → H+ + IDP + UMP | cytosol | 2.7.1.48 | WP_090626574.1 | -

Subsystem: Pyrimidine metabolism